# Pinene, camphor and geraniol degradation - Tessaracoccus defluvii
KEGG pathway tdf00907
Organism: Tessaracoccus defluvii (Prokaryotes > Bacteria > Actinomycetota > Tessaracoccus)
Genes are placed on KEGG's reference pathway by orthology. The organism may not use every step.
Class: Metabolism > Metabolism of terpenoids and polyketides

Reactions:
- Links (R)-(+)-Citronellal and Citronellate. (R)-(+)-Citronellal + NAD+ + H2O <=> Citronellate + NADH + H+ (R08087, EC 1.2.1.-). Catalysed by citronellol/citronellal dehydrogenase: H9L22_05705.
- Links (S)-(-)-Citronellal and Citronellate. (S)-(-)-Citronellal + NAD+ + H2O <=> Citronellate + NADH + H+ (R08096, EC 1.2.1.-). Catalysed by citronellol/citronellal dehydrogenase: H9L22_05705.
- Links beta-Citronellol and (R)-(+)-Citronellal. beta-Citronellol + NAD+ <=> (R)-(+)-Citronellal + NADH + H+ (R10125, EC 1.1.1.-). Catalysed by citronellol/citronellal dehydrogenase: H9L22_05705.
- Links (-)-Citronellol and (S)-(-)-Citronellal. (-)-Citronellol + NAD+ <=> (S)-(-)-Citronellal + NADH + H+ (R10126, EC 1.1.1.-). Catalysed by citronellol/citronellal dehydrogenase: H9L22_05705.
